Organism: Chenopodium quinoa
Source: MapMan bin assignment (MapMan store resource 546)

Genes assigned to this bin (2):
- aur62041526-ra
- aur62041538-ra

MapMan bin: Photosynthesis > calvin cycle > NADPH-dependent malate dehydrogenase (NADP-MDH)
Identifier: 1.2.12
Parent bin: Photosynthesis > calvin cycle
